A KEGG organism pathway
Organism: Adhaeretor mobilis (Prokaryotes > Bacteria > Planctomycetota > Adhaeretor)
The steps and any description are KEGG's general ones. This genome's genes are matched to them by orthology.

## Reaction sequence 1
1) GDP-mannose => GDP-4-dehydro-6-deoxy-D-mannose. GDP-mannose <=> GDP-4-dehydro-6-deoxy-D-mannose + H2O (R00888, EC 4.2.1.47). Catalysed by GDPmannose 4,6-dehydratase: gmd (HG15A2_10260).
2) GDP-4-dehydro-6-deoxy-D-mannose => GDP-L-fucose. GDP-L-fucose + NADP+ <=> GDP-4-dehydro-6-deoxy-D-mannose + NADPH + H+ (R05692, EC 1.1.1.271). Catalysed by GDP-L-fucose synthase: fcl (HG15A2_10250).

## Reaction sequence 2 (genes listed for only part of it)
1) D-Ribulose 5-phosphate <=> D-Arabinose 5-phosphate. Reaction R01530. No gene is listed for this step.
2) D-Arabinose 5-phosphate => 3-Deoxy-D-manno-octulosonate 8-phosphate. 3-Deoxy-D-manno-octulosonate 8-phosphate + Orthophosphate <=> Phosphoenolpyruvate + D-Arabinose 5-phosphate + H2O (R03254, EC 2.5.1.55). Catalysed by 2-dehydro-3-deoxyphosphooctonate aldolase (KDO 8-P synthase): kdsA (HG15A2_33480).
3) 3-Deoxy-D-manno-octulosonate 8-phosphate => 3-Deoxy-D-manno-octulosonate. 3-Deoxy-D-manno-octulosonate 8-phosphate + H2O <=> 3-Deoxy-D-manno-octulosonate + Orthophosphate (R03350, EC 3.1.3.45). Catalysed by 3-deoxy-D-manno-octulosonate 8-phosphate phosphatase (KDO 8-P phosphatase): kdsC (HG15A2_49550).
4) 3-Deoxy-D-manno-octulosonate => CMP-3-deoxy-D-manno-octulosonate. CTP + 3-Deoxy-D-manno-octulosonate <=> Diphosphate + CMP-3-deoxy-D-manno-octulosonate (R03351, EC 2.7.7.38). Catalysed by 3-deoxy-manno-octulosonate cytidylyltransferase (CMP-KDO synthetase): kpsU (HG15A2_11840).

## Reaction sequence 3 (genes listed for only part of it)
1) UDP-N-acetyl-alpha-D-glucosamine => UDP-N-acetyl-2-amino-2-deoxy-D-glucuronate. UDP-N-acetyl-alpha-D-glucosamine + 2 NAD+ + H2O <=> UDP-N-acetyl-2-amino-2-deoxy-D-glucuronate + 2 NADH + 2 H+ (R00421, EC 1.1.1.136). Catalysed by UDP-N-acetyl-D-glucosamine dehydrogenase: wbpA (HG15A2_02070).
2) UDP-N-acetyl-2-amino-2-deoxy-D-glucuronate <=> UDP-N-acetyl-D-galactosaminuronic acid (R08706, EC 5.1.3.45). Catalysed by UDP-N-acetylglucosamine/UDP-N-acetyl-alpha-D-glucosaminouronate 4-epimerase: HG15A2_02080.
3) From the substrate of step 1: UDP-N-acetyl-alpha-D-glucosamine <=> UDP-N-acetyl-D-galactosamine (R00418, EC 5.1.3.7). Catalysed by UDP-N-acetylglucosamine/UDP-N-acetyl-alpha-D-glucosaminouronate 4-epimerase: HG15A2_02080.
4) UDP-N-acetyl-D-galactosamine => UDP-N-acetyl-D-galactosaminuronic acid. Reaction R06894. No gene is listed for this step.

## Further reactions
* UDP-glucose => UDP-glucuronate. UDP-glucose + H2O + 2 NAD+ <=> UDP-glucuronate + 2 NADH + 2 H+ (R00286, EC 1.1.1.22). Catalysed by UDPglucose 6-dehydrogenase: tuaD (HG15A2_00890).
* dTDP-glucose => dTDP-4-oxo-6-deoxy-D-glucose. dTDP-glucose <=> dTDP-4-oxo-6-deoxy-D-glucose + H2O (R06513, EC 4.2.1.46). Catalysed by dTDP-glucose 4,6-dehydratase: rfbB (HG15A2_04120).
* CDP-3,6-dideoxy-D-glucose <=> CDP-3,6-dideoxy-D-mannose (R04266, EC 5.1.3.10). Catalysed by CDP-paratose 2-epimerase: rfbE (HG15A2_22890).
* UDP-N-acetyl-2-amino-2-deoxy-D-glucuronate => UDP-2-acetamido-2-deoxy-alpha-D-ribo-hex-3-uluronate. UDP-N-acetyl-2-amino-2-deoxy-D-glucuronate + NAD+ <=> UDP-2-acetamido-2-deoxy-alpha-D-ribo-hex-3-uluronate + NADH + H+ (R10140, EC 1.1.1.335). Catalysed by UDP-N-acetyl-2-amino-2-deoxyglucuronate dehydrogenase: wbpB (HG15A2_31400).
* dTDP-4-dehydro-beta-L-rhamnose => dTDP-L-rhamnose. dTDP-L-rhamnose + NADP+ <=> dTDP-4-dehydro-beta-L-rhamnose + NADPH + H+ (R02777, EC 1.1.1.133). Catalysed by dTDP-4-dehydrorhamnose reductase: rmlD (HG15A2_11800).
* UDP-N-acetyl-alpha-D-glucosamine <=> UDP-N-acetyl-D-mannosamine (R00420, EC 5.1.3.14). Catalysed by UDP-N-acetylglucosamine 2-epimerase (non-hydrolysing): wbpI (HG15A2_02100), wecB (HG15A2_07850).
* D-Mannose 1-phosphate <=> GDP-mannose. GTP + D-Mannose 1-phosphate <=> Diphosphate + GDP-mannose (R00885, EC 2.7.7.13). Catalysed by mannose-1-phosphate guanylyltransferase: manC (HG15A2_45150).
* N-Acetylneuraminate => N-Acetyl-D-mannosamine. N-Acetylneuraminate <=> N-Acetyl-D-mannosamine + Pyruvate (R01811, EC 4.1.3.3). Catalysed by N-acetylneuraminate lyase: nanA_1 (HG15A2_20960), nanA_2 (HG15A2_21470).
* N-Acetyl-alpha-D-glucosamine 1-phosphate => UDP-N-acetyl-alpha-D-glucosamine. UTP + N-Acetyl-alpha-D-glucosamine 1-phosphate <=> Diphosphate + UDP-N-acetyl-alpha-D-glucosamine (R00416, EC 2.7.7.23). Catalysed by UDP-N-acetylglucosamine/UDP-N-acetylgalactosamine diphosphorylase: HG15A2_45290; UDP-N-acetylglucosamine pyrophosphorylase: glmU (HG15A2_12480).

## Compounds on the reference map, across all species
UDP-glucose; UDP-N-acetyl-alpha-D-glucosamine; GDP-mannose; D-Glucose 1-phosphate; CMP-N-acetylneuraminate; UDP-glucuronate; D-Ribulose 5-phosphate; UDP-N-acetyl-D-galactosamine; N-Acetylneuraminate; D-Mannose 6-phosphate; GDP-L-fucose; CDP-glucose; D-Mannose 1-phosphate; N-Acetyl-D-mannosamine; dTDP-4-dehydro-beta-L-rhamnose; dTDP-glucose; Ferricytochrome b5; Ferrocytochrome b5; D-Arabinose 5-phosphate; UDP-N-acetyl-D-mannosamine; 3-Deoxy-D-manno-octulosonate; CDP-4-dehydro-6-deoxy-D-glucose; GDP-4-dehydro-6-deoxy-D-mannose; CDP-abequose; UDP-L-rhamnose; UDP-L-iduronate; GDP-6-deoxy-D-talose; GDP-6-deoxy-D-mannose; dTDP-6-deoxy-beta-L-talose; dTDP-L-rhamnose; N-Glycoloyl-neuraminate; CDP-3,6-dideoxy-D-glucose; CDP-3,6-dideoxy-D-mannose; CMP-N-glycoloylneuraminate; UDP-4-dehydro-6-deoxy-D-glucose; CMP-3-deoxy-D-manno-octulosonate; N-Acetyl-D-mannosamine 6-phosphate; dTDP-4-amino-4,6-dideoxy-D-glucose; CDP-4-dehydro-3,6-dideoxy-D-glucose; dTDP-4-amino-4,6-dideoxy-D-galactose; 3-Deoxy-D-manno-octulosonate 8-phosphate; N-Acetyl-alpha-D-glucosamine 1-phosphate; UDP-N-acetyl-2-amino-2-deoxy-D-glucuronate; UDP-2-acetamido-4-dehydro-2,6-dideoxyglucose; UDP-2-acetamido-4-amino-2,4,6-trideoxy-alpha-D-glucose; Sedoheptulose 7-phosphate; dTDP-4-acetamido-4,6-dideoxy-D-glucose; UDP-N-acetyl-D-mannosaminouronate; N-Acetylneuraminate 9-phosphate; ADP-D-glycero-beta-D-manno-heptose; ADP-L-glycero-beta-D-manno-heptose; dTDP-D-fucose; D-glycero-beta-D-manno-Heptose 7-phosphate; D-glycero-beta-D-manno-Heptose 1-phosphate; D-glycero-beta-D-manno-Heptose 1,7-bisphosphate; dTDP-4-oxo-6-deoxy-D-glucose; dTDP-3-oxo-6-deoxy-D-glucose; dTDP-3-amino-3,6-dideoxy-D-glucose; UDP-N-acetyl-D-galactosaminuronic acid; UDP-L-Ara4N; UDP-L-Ara4FN; UDP-L-Ara4O; Undecaprenyl phosphate alpha-L-Ara4FN; Undecaprenyl phosphate alpha-L-Ara4N; CDP-4-dehydro-3,6-dideoxy-D-glucose epimer; CDP-ascarylose; UDP-4-keto-rhamnose; UDP-2,3-diacetamido-2,3-dideoxy-alpha-D-glucuronate; UDP-2,3-diacetamido-2,3-dideoxy-alpha-D-mannuronate; UDP-2-acetamido-2,6-dideoxy-beta-L-arabino-hexos-4-ulose; D-glycero-alpha-D-manno-Heptose 7-phosphate; D-glycero-alpha-D-manno-Heptose 1,7-bisphosphate; D-glycero-alpha-D-manno-Heptose 1-phosphate; GDP-D-glycero-alpha-D-manno-heptose; dTDP-3-amino-3,6-dideoxy-alpha-D-galactopyranose; dTDP-3-dehydro-6-deoxy-alpha-D-galactopyranose; UDP-4-amino-4,6-dideoxy-N-acetyl-beta-L-altrosamine; UDP-2,4-bis(acetamido)-2,4,6-trideoxy-beta-L-altropyranose; 2,4-Bis(acetamido)-2,4,6-trideoxy-beta-L-altropyranose; Pseudaminic acid; CMP-pseudaminic acid; dTDP-3-acetamido-3,6-dideoxy-alpha-D-galactopyranose; UDP-N,N'-diacetylbacillosamine; UDP-2-acetamido-3-amino-2,3-dideoxy-alpha-D-glucuronate; UDP-2-acetamido-2-deoxy-alpha-D-ribo-hex-3-uluronate; dTDP-4-acetamido-4,6-dideoxy-alpha-D-galactose; N,N'-Diacetyllegionaminate; CMP-N,N'-diacetyllegionaminate; 2,4-Diacetamido-2,4,6-trideoxy-D-mannopyranose; GDP-4-dehydro-3,6-dideoxy-alpha-D-mannose; GDP-beta-L-colitose; GDP-4-amino-4,6-dideoxy-alpha-D-mannose; GDP-4-acetamido-4,6-dideoxy-alpha-D-mannose; dTDP-alpha-D-fucofuranose; UDP-2-acetamido-2,6-dideoxy-beta-L-talose; UDP-2-acetamido-2,6-dideoxy-beta-L-lyxo-4-hexulose; UDP-N-acetyl-beta-L-fucosamine; 3-Deoxy-D-glycero-D-galacto-non-2-ulopyranosonate; 3-Deoxy-D-glycero-D-galacto-non-2-ulopyranosonate 9-phosphate; CMP-3-deoxy-D-glycero-D-galacto-non-2-ulopyranosonate; UDP-2-acetamido-2-deoxy-alpha-D-galacturonamide; UDP-2,3-dideoxy-2-acetamido-3-acetamidino-alpha-D-mannuronic acid; UDP-2-acetamido-4-(D-alanylamino)-2,4,6-trideoxy-alpha-D-glucopyranose; UDP-2-acetamido-4-(D-alanylamino)-2,4,6-trideoxy-alpha-D-mannopyranose; 2-Acetamido-4-(D-alanylamino)-2,4,6-trideoxy-D-mannopyranose; 5-N-Acetyl-7-N-(D-alanyl)-legionaminic acid; CMP-5-N-acetyl-7-N-(D-alanyl)-legionaminic acid; UDP-2,4-diacetamido-2,4,6-trideoxy-beta-L-idose; UDP-2,4-diacetamido-2,4,6-trideoxy-beta-L-gulose; 2,4-Diacetamido-2,4,6-trideoxy-beta-L-gulose; 5,7-Diacetamido-3,5,7,9-tetradeoxy-L-glycero-D-galacto-non-2-ulosonic acid; CMP-5,7-diacetamido-3,5,7,9-tetradeoxy-L-glycero-D-galacto-non-2-ulosonic acid; dTDP-3-acetamido-3,6-dideoxy-alpha-D-glucose; UDP-2-acetamido-2,6-dideoxy-beta-L-mannose; UDP-2-acetamido-2,6-dideoxy-beta-L-glucose; UDP-2-acetamido-2,6-dideoxy-alpha-D-galactose; UDP-2-acetamido-2,6-dideoxy-alpha-D-glucose; UDP-2,6-dideoxy-2-acetamidino-beta-L-galactose; UDP-4-amino-4,6-dideoxy-N-acetyl-beta-L-idosamine; GDP-N-formyl-alpha-D-perosamine; UDP-2-acetamido-4-amino-2,4,6-trideoxy-D-galactose; UDP-2-acetamido-2-deoxy-L-altruronic acid; UDP-N-acetyl-alpha-D-xylosamine; UDP-yelosamine

This pathway is O-Antigen nucleotide sugar biosynthesis - Adhaeretor mobilis.
KEGG pathway amob00541
Class: Metabolism > Glycan biosynthesis and metabolism

## Modules complete in this genome
* GDP-L-Fuc biosynthesis, GDP-Man => GDP-L-Fuc (M01016)
* GDP-D-Rha4N biosynthesis, Fru-6P => GDP-D-Rha4N (M01006)

## Related pathways
* Pentose phosphate pathway; Fructose and mannose metabolism; Amino sugar and nucleotide sugar metabolism; Lipopolysaccharide biosynthesis
